EMBL GEMs Loktanella salsilacus DSM 16199: Histidine metabolism
Organism: Loktanella salsilacus DSM 16199
12 reactions and 13 genes.
The model file names no subsystems; reactions are grouped by the subsystem or pathway that their identifiers have in BiGG, VMH, KEGG or MetaCyc, so a group may be only a fragment of its pathway.

- Allantoate + H2O <=> (-)-Ureidoglycolate + Urea in the cytosol. Allantoate amidinohydrolase  reversible (EC 3.5.3.4), encoded by WP_090191782.1.
- H2O + N-Formyl-L-glutamate => Formate + L-Glutamate + 2 H+ in the cytosol. N-Formyl-L-glutamate amidohydrolase (EC 3.5.1.68), encoded by WP_090190138.1.
- L-Glutamate + 3-(Imidazol-4-yl)-2-oxopropyl phosphate => 2-Oxoglutarate + L-Histidinol phosphate in the cytosol. Histidinol-phosphate transaminase (EC 2.6.1.9), encoded by WP_090186001.1.
- H2O + L-Histidinol phosphate => L-Histidinol + Phosphate in the cytosol. Histidinol-phosphatase (EC 3.1.3.15), encoded by WP_090186677.1.
- H2O + L-Histidinol + 2 NAD+ => 3 H+ + L-Histidine + 2 NADH in the cytosol. Histidinol dehydrogenase (EC 1.1.1.23), encoded by WP_090191091.1.
- ATP + Alpha-D-Ribose 5-phosphate <=> AMP + H+ + 5-Phospho-alpha-D-ribose 1-diphosphate in the cytosol. Phosphoribosylpyrophosphate synthetase (EC 2.7.6.1), encoded by KBW81_RS01690.
- ATP + 5-Phospho-alpha-D-ribose 1-diphosphate => Diphosphate + 1-(5-Phosphoribosyl)-ATP in the cytosol. ATP phosphoribosyltransferase (EC 2.4.2.17), encoded by WP_090190523.1.
- H2O + 1-(5-Phosphoribosyl)-ATP => H+ + Diphosphate + 1-(5-Phosphoribosyl)-AMP in the cytosol. Phosphoribosyl-ATP pyrophosphatase (EC 3.6.1.31), encoded by KBW81_RS04915 or WP_090191170.1.
- H2O + 1-(5-Phosphoribosyl)-AMP => 1-(5-Phosphoribosyl)-5-[(5-phosphoribosylamino)methylideneamino]imidazole-4-carboxamide in the cytosol. Phosphoribosyl-AMP cyclohydrolase (EC 3.5.4.19), encoded by KBW81_RS04915 or WP_090191170.1.
- 1-(5-Phosphoribosyl)-5-[(5-phosphoribosylamino)methylideneamino]imidazole-4-carboxamide <=> 5-[(5-phospho-1-deoxyribulos-1-ylamino)methylideneamino]-1-(5-phosphoribosyl)imidazole-4-carboxamide in the cytosol. 1-(5-phosphoribosyl)-5-[(5-phosphoribosylamino)methylideneamino)imidazole-4-carboxamide isomerase (EC 5.3.1.16), encoded by WP_090184476.1.
- L-Glutamine + 5-[(5-phospho-1-deoxyribulos-1-ylamino)methylideneamino]-1-(5-phosphoribosyl)imidazole-4-carboxamide => 5-Amino-1-(5-Phospho-D-ribosyl)imidazole-4-carboxamide + D-erythro-1-(Imidazol-4-yl)glycerol 3-phosphate + L-Glutamate + H+ in the cytosol. Imidazole-glycerol-3-phosphate synthase (EC 4.1.3.-), encoded by WP_090184466.1 and WP_090184482.1.
- D-erythro-1-(Imidazol-4-yl)glycerol 3-phosphate => H2O + 3-(Imidazol-4-yl)-2-oxopropyl phosphate in the cytosol. Imidazoleglycerol-phosphate dehydratase (EC 4.2.1.19), encoded by hisB.